L-tryptophan biosynthesis in Filimonas lacunae

Class: Amino-acid biosynthesis. Proteins placed by automatic annotation (unreviewed entries).

Sub-pathway: L-tryptophan from chorismate
Step 2 of 5: anthranilate phosphoribosyltransferase (EC 2.4.2.18). Genes: trpD (SAMN05421788_103495, A0A173ML12)
  N-(5-phospho-beta-D-ribosyl)anthranilate + diphosphate = 5-phospho-alpha-D-ribose 1-diphosphate + anthranilate [RHEA:11768]
Step 3 of 5: phosphoribosylanthranilate isomerase (EC 5.3.1.24). Genes: trpF (SAMN05421788_103493, A0A173ML03)
  N-(5-phospho-beta-D-ribosyl)anthranilate = 1-(2-carboxyphenylamino)-1-deoxy-D-ribulose 5-phosphate [RHEA:21540]
Step 4 of 5: indole-3-glycerol-phosphate synthase (EC 4.1.1.48). Genes: trpC (SAMN05421788_103494, A0A173ML79)
  1-(2-carboxyphenylamino)-1-deoxy-D-ribulose 5-phosphate + H(+) = (1S,2R)-1-C-(indol-3-yl)glycerol 3-phosphate + CO2 + H2O [RHEA:23476]
Step 5 of 5: tryptophan synthase (EC 4.2.1.20). Genes: trpA (SAMN05421788_103491, A0A173MKI4), trpB (SAMN05421788_103492, A0A173ML09)
  (1S,2R)-1-C-(indol-3-yl)glycerol 3-phosphate + L-serine = D-glyceraldehyde 3-phosphate + L-tryptophan + H2O [RHEA:10532]
